Organism: Acinetobacter pittii PHEA-2. Proteins placed by automatic annotation (unreviewed entries).

Sub-pathway: malonyl-CoA from acetyl-CoA
Step 1 of 1: biotin carboxylase (EC 6.3.4.14). Genes: accC (BDGL_001507, F0KGI4)
  N(6)-biotinyl-L-lysyl-[protein] + hydrogencarbonate + ATP = N(6)-carboxybiotinyl-L-lysyl-[protein] + ADP + phosphate + H(+) [RHEA:13501]
Step 1 of 1: acetyl-CoA carboxytransferase (EC 2.1.3.15). Genes: accA (BDGL_003515, F0KNF1), accD (BDGL_002329, F0KNU0)
  N(6)-carboxybiotinyl-L-lysyl-[protein] + acetyl-CoA = N(6)-biotinyl-L-lysyl-[protein] + malonyl-CoA [RHEA:54728]

Pathway: malonyl-CoA biosynthesis (lipid metabolism) in Acinetobacter pittii PHEA-2.
